Organism: Theobroma cacao
Source: PlantRegMap (part 1 of 4)
Method: promoter scan with the factor's binding motif, no further support

Genes with the motif in their promoter (5844):
Thecc1EG024498, Thecc1EG037831, Thecc1EG034768, Thecc1EG045577, Thecc1EG020263, Thecc1EG026037, Thecc1EG019377, Thecc1EG022051, Thecc1EG030370, Thecc1EG017927, Thecc1EG014552, Thecc1EG004591, Thecc1EG026822, Thecc1EG030287, Thecc1EG012700, Thecc1EG044736, Thecc1EG012568, Thecc1EG041565, Thecc1EG037491, Thecc1EG032253, Thecc1EG037595, Thecc1EG028861, Thecc1EG026021, Thecc1EG015996, Thecc1EG002134,
Thecc1EG024252, Thecc1EG013886, Thecc1EG003326, Thecc1EG037240, Thecc1EG006244, Thecc1EG016432, Thecc1EG007031, Thecc1EG007699, Thecc1EG037563, Thecc1EG001680, Thecc1EG007100, Thecc1EG017180, Thecc1EG040958, Thecc1EG011603, Thecc1EG035101, Thecc1EG010198, Thecc1EG007519, Thecc1EG046872, Thecc1EG027148, Thecc1EG027764, Thecc1EG000526, Thecc1EG029186, Thecc1EG036795, Thecc1EG036284, Thecc1EG028711,
Thecc1EG021428, Thecc1EG007918, Thecc1EG037554, Thecc1EG006960, Thecc1EG011374, Thecc1EG040220, Thecc1EG012238, Thecc1EG037223, Thecc1EG002440, Thecc1EG006085, Thecc1EG029139, Thecc1EG004644, Thecc1EG005355, Thecc1EG035566, Thecc1EG001140, Thecc1EG045371, Thecc1EG027382, Thecc1EG022423, Thecc1EG031895, Thecc1EG023746, Thecc1EG030743, Thecc1EG025558, Thecc1EG016982, Thecc1EG010472, Thecc1EG031655,
Thecc1EG000662, Thecc1EG012322, Thecc1EG022363, Thecc1EG000696, Thecc1EG037359, Thecc1EG042894, Thecc1EG011386, Thecc1EG031600, Thecc1EG001352, Thecc1EG040799, Thecc1EG015891, Thecc1EG038578, Thecc1EG003994, Thecc1EG045582, Thecc1EG015231, Thecc1EG042208, Thecc1EG024783, Thecc1EG024365, Thecc1EG025282, Thecc1EG012524, Thecc1EG008431, Thecc1EG007777, Thecc1EG011009, Thecc1EG001105, Thecc1EG033028,
Thecc1EG034411, Thecc1EG001875, Thecc1EG036865, Thecc1EG040596, Thecc1EG010770, Thecc1EG014705, Thecc1EG025064, Thecc1EG015157, Thecc1EG000996, Thecc1EG006185, Thecc1EG042741, Thecc1EG037675, Thecc1EG025019, Thecc1EG022491, Thecc1EG037730, Thecc1EG032006, Thecc1EG041223, Thecc1EG043123, Thecc1EG025777, Thecc1EG019820, Thecc1EG024565, Thecc1EG020763, Thecc1EG011279, Thecc1EG005328, Thecc1EG001518,
Thecc1EG007278, Thecc1EG045017, Thecc1EG030499, Thecc1EG029869, Thecc1EG000407, Thecc1EG045967, Thecc1EG035673, Thecc1EG027346, Thecc1EG033100, Thecc1EG025756, Thecc1EG033598, Thecc1EG012026, Thecc1EG015248, Thecc1EG020118, Thecc1EG029025, Thecc1EG024183, Thecc1EG029996, Thecc1EG037010, Thecc1EG034358, Thecc1EG025514, Thecc1EG001513, Thecc1EG029947, Thecc1EG000180, Thecc1EG042343, Thecc1EG030416,
Thecc1EG028298, Thecc1EG044678, Thecc1EG027709, Thecc1EG028202, Thecc1EG042762, Thecc1EG024536, Thecc1EG029295, Thecc1EG040706, Thecc1EG001540, Thecc1EG002351, Thecc1EG007110, Thecc1EG030526, Thecc1EG043204, Thecc1EG019580, Thecc1EG012747, Thecc1EG018748, Thecc1EG025155, Thecc1EG015456, Thecc1EG016497, Thecc1EG047032, Thecc1EG033832, Thecc1EG014665, Thecc1EG014949, Thecc1EG007667, Thecc1EG035431,
Thecc1EG000183, Thecc1EG022692, Thecc1EG031176, Thecc1EG046881, Thecc1EG006251, Thecc1EG029224, Thecc1EG011877, Thecc1EG021386, Thecc1EG009449, Thecc1EG022370, Thecc1EG020068, Thecc1EG016073, Thecc1EG014152, Thecc1EG024926, Thecc1EG006624, Thecc1EG031570, Thecc1EG025750, Thecc1EG007241, Thecc1EG035211, Thecc1EG027261, Thecc1EG007760, Thecc1EG019911, Thecc1EG025629, Thecc1EG019281, Thecc1EG034237,
Thecc1EG007459, Thecc1EG021682, Thecc1EG022045, Thecc1EG026454, Thecc1EG029597, Thecc1EG034605, Thecc1EG026201, Thecc1EG002338, Thecc1EG034471, Thecc1EG011255, Thecc1EG033578, Thecc1EG021180, Thecc1EG039235, Thecc1EG006451, Thecc1EG014649, Thecc1EG036348, Thecc1EG025762, Thecc1EG007374, Thecc1EG025538, Thecc1EG014882, Thecc1EG010408, Thecc1EG019122, Thecc1EG012920, Thecc1EG031511, Thecc1EG024468,
Thecc1EG016288, Thecc1EG025262, Thecc1EG042329, Thecc1EG046102, Thecc1EG044608, Thecc1EG009328, Thecc1EG035031, Thecc1EG024505, Thecc1EG021771, Thecc1EG004999, Thecc1EG016019, Thecc1EG035251, Thecc1EG006316, Thecc1EG013984, Thecc1EG046759, Thecc1EG037446, Thecc1EG029389, Thecc1EG010950, Thecc1EG007674, Thecc1EG000280, Thecc1EG015984, Thecc1EG039213, Thecc1EG043414, Thecc1EG031396, Thecc1EG025915,
Thecc1EG026394, Thecc1EG031642, Thecc1EG036916, Thecc1EG005940, Thecc1EG020215, Thecc1EG020626, Thecc1EG019873, Thecc1EG018756, Thecc1EG014106, Thecc1EG010450, Thecc1EG007005, Thecc1EG025440, Thecc1EG016140, Thecc1EG036321, Thecc1EG029868, Thecc1EG042639, Thecc1EG030134, Thecc1EG027242, Thecc1EG042897, Thecc1EG017227, Thecc1EG032650, Thecc1EG020616, Thecc1EG031289, Thecc1EG005785, Thecc1EG021102,
Thecc1EG033690, Thecc1EG025644, Thecc1EG041897, Thecc1EG014505, Thecc1EG022017, Thecc1EG004023, Thecc1EG014716, Thecc1EG034044, Thecc1EG023137, Thecc1EG045748, Thecc1EG000103, Thecc1EG015687, Thecc1EG014475, Thecc1EG036324, Thecc1EG034871, Thecc1EG042388, Thecc1EG015978, Thecc1EG028860, Thecc1EG004332, Thecc1EG030360, Thecc1EG012110, Thecc1EG044875, Thecc1EG018732, Thecc1EG029888, Thecc1EG028837,
Thecc1EG039711, Thecc1EG046772, Thecc1EG039096, Thecc1EG005473, Thecc1EG018055, Thecc1EG032259, Thecc1EG045483, Thecc1EG008463, Thecc1EG036523, Thecc1EG042273, Thecc1EG007801, Thecc1EG033091, Thecc1EG033437, Thecc1EG015868, Thecc1EG036509, Thecc1EG033911, Thecc1EG020857, Thecc1EG040035, Thecc1EG011457, Thecc1EG031018, Thecc1EG010981, Thecc1EG019130, Thecc1EG034257, Thecc1EG029534, Thecc1EG000826,
Thecc1EG019701, Thecc1EG008894, Thecc1EG022950, Thecc1EG035167, Thecc1EG011834, Thecc1EG042413, Thecc1EG022300, Thecc1EG022159, Thecc1EG029459, Thecc1EG015642, Thecc1EG005806, Thecc1EG011558, Thecc1EG001560, Thecc1EG020912, Thecc1EG001782, Thecc1EG010881, Thecc1EG040565, Thecc1EG025739, Thecc1EG006220, Thecc1EG032248, Thecc1EG025571, Thecc1EG033458, Thecc1EG006585, Thecc1EG028636, Thecc1EG020792,
Thecc1EG035120, Thecc1EG046224, Thecc1EG014785, Thecc1EG007115, Thecc1EG029235, Thecc1EG025509, Thecc1EG015049, Thecc1EG016605, Thecc1EG044717, Thecc1EG042397, Thecc1EG010688, Thecc1EG032163, Thecc1EG019528, Thecc1EG026484, Thecc1EG038313, Thecc1EG004484, Thecc1EG035632, Thecc1EG034917, Thecc1EG000032, Thecc1EG002146, Thecc1EG032027, Thecc1EG015292, Thecc1EG044911, Thecc1EG018873, Thecc1EG013357,
Thecc1EG000426, Thecc1EG000546, Thecc1EG019609, Thecc1EG020579, Thecc1EG011012, Thecc1EG008141, Thecc1EG004870, Thecc1EG031123, Thecc1EG001724, Thecc1EG001446, Thecc1EG031734, Thecc1EG018838, Thecc1EG032476, Thecc1EG036210, Thecc1EG016508, Thecc1EG042259, Thecc1EG030528, Thecc1EG037756, Thecc1EG018330, Thecc1EG042053, Thecc1EG004816, Thecc1EG031114, Thecc1EG004048, Thecc1EG042464, Thecc1EG037798,
Thecc1EG029915, Thecc1EG044169, Thecc1EG034142, Thecc1EG000323, Thecc1EG032130, Thecc1EG028012, Thecc1EG021300, Thecc1EG021323, Thecc1EG011385, Thecc1EG045378, Thecc1EG046168, Thecc1EG041918, Thecc1EG020004, Thecc1EG004497, Thecc1EG043037, Thecc1EG029217, Thecc1EG032127, Thecc1EG040551, Thecc1EG022486, Thecc1EG038869, Thecc1EG030391, Thecc1EG002509, Thecc1EG034022, Thecc1EG007861, Thecc1EG042303,
Thecc1EG013235, Thecc1EG043250, Thecc1EG046013, Thecc1EG030382, Thecc1EG005910, Thecc1EG037738, Thecc1EG023287, Thecc1EG020855, Thecc1EG006195, Thecc1EG038855, Thecc1EG019534, Thecc1EG030434, Thecc1EG046172, Thecc1EG008600, Thecc1EG010072, Thecc1EG035068, Thecc1EG031635, Thecc1EG011578, Thecc1EG010056, Thecc1EG029896, Thecc1EG045442, Thecc1EG019207, Thecc1EG005934, Thecc1EG008848, Thecc1EG011857,
Thecc1EG025850, Thecc1EG041783, Thecc1EG043683, Thecc1EG011184, Thecc1EG025183, Thecc1EG031364, Thecc1EG029489, Thecc1EG019787, Thecc1EG026494, Thecc1EG040521, Thecc1EG022625, Thecc1EG029312, Thecc1EG000991, Thecc1EG016893, Thecc1EG032294, Thecc1EG042494, Thecc1EG015119, Thecc1EG021795, Thecc1EG016289, Thecc1EG046780, Thecc1EG008450, Thecc1EG000801, Thecc1EG021157, Thecc1EG000813, Thecc1EG017025,
Thecc1EG001180, Thecc1EG031319, Thecc1EG015293, Thecc1EG021187, Thecc1EG044157, Thecc1EG043079, Thecc1EG031704, Thecc1EG011286, Thecc1EG002724, Thecc1EG011131, Thecc1EG043498, Thecc1EG002117, Thecc1EG005031, Thecc1EG037055, Thecc1EG000735, Thecc1EG026433, Thecc1EG020285, Thecc1EG046785, Thecc1EG025462, Thecc1EG006865, Thecc1EG021664, Thecc1EG023779, Thecc1EG026687, Thecc1EG016676, Thecc1EG038357,
Thecc1EG041849, Thecc1EG025488, Thecc1EG005163, Thecc1EG020965, Thecc1EG002124, Thecc1EG022389, Thecc1EG004130, Thecc1EG042526, Thecc1EG033511, Thecc1EG030664, Thecc1EG038029, Thecc1EG035313, Thecc1EG014480, Thecc1EG034920, Thecc1EG035225, Thecc1EG015776, Thecc1EG004763, Thecc1EG000336, Thecc1EG014653, Thecc1EG043164, Thecc1EG038394, Thecc1EG021406, Thecc1EG029622, Thecc1EG020980, Thecc1EG001025,
Thecc1EG000281, Thecc1EG036978, Thecc1EG029899, Thecc1EG025539, Thecc1EG021687, Thecc1EG042593, Thecc1EG002916, Thecc1EG021176, Thecc1EG004630, Thecc1EG042000, Thecc1EG010281, Thecc1EG015340, Thecc1EG001939, Thecc1EG015197, Thecc1EG011813, Thecc1EG015810, Thecc1EG042415, Thecc1EG031481, Thecc1EG021455, Thecc1EG029045, Thecc1EG019983, Thecc1EG016343, Thecc1EG001821, Thecc1EG041153, Thecc1EG024774,
Thecc1EG031299, Thecc1EG002640, Thecc1EG027014, Thecc1EG015355, Thecc1EG041990, Thecc1EG015151, Thecc1EG018570, Thecc1EG029311, Thecc1EG025807, Thecc1EG005888, Thecc1EG037735, Thecc1EG005704, Thecc1EG012300, Thecc1EG017435, Thecc1EG006814, Thecc1EG044519, Thecc1EG015027, Thecc1EG045558, Thecc1EG038419, Thecc1EG038105, Thecc1EG034109, Thecc1EG029605, Thecc1EG006030, Thecc1EG015526, Thecc1EG036355,
Thecc1EG029718, Thecc1EG004347, Thecc1EG007226, Thecc1EG015369, Thecc1EG023799, Thecc1EG029715, Thecc1EG030660, Thecc1EG039880, Thecc1EG045950, Thecc1EG041519, Thecc1EG014857, Thecc1EG043101, Thecc1EG043349, Thecc1EG016587, Thecc1EG004496, Thecc1EG043142, Thecc1EG043302, Thecc1EG016067, Thecc1EG030833, Thecc1EG001272, Thecc1EG012147, Thecc1EG029631, Thecc1EG007548, Thecc1EG034491, Thecc1EG040647,
Thecc1EG028079, Thecc1EG007025, Thecc1EG002746, Thecc1EG011398, Thecc1EG008191, Thecc1EG008443, Thecc1EG012109, Thecc1EG029916, Thecc1EG041450, Thecc1EG041457, Thecc1EG046993, Thecc1EG031379, Thecc1EG005841, Thecc1EG042959, Thecc1EG029970, Thecc1EG024372, Thecc1EG006025, Thecc1EG020625, Thecc1EG023924, Thecc1EG015697, Thecc1EG016163, Thecc1EG011302, Thecc1EG034193, Thecc1EG021420, Thecc1EG011296,
Thecc1EG004939, Thecc1EG000412, Thecc1EG005416, Thecc1EG045151, Thecc1EG021765, Thecc1EG026597, Thecc1EG046810, Thecc1EG030189, Thecc1EG033809, Thecc1EG043133, Thecc1EG012126, Thecc1EG014901, Thecc1EG024477, Thecc1EG038139, Thecc1EG011431, Thecc1EG030481, Thecc1EG044263, Thecc1EG007154, Thecc1EG016145, Thecc1EG038236, Thecc1EG030447, Thecc1EG036349, Thecc1EG005615, Thecc1EG045535, Thecc1EG020294,
Thecc1EG027435, Thecc1EG015532, Thecc1EG010433, Thecc1EG034928, Thecc1EG014073, Thecc1EG046844, Thecc1EG038398, Thecc1EG040511, Thecc1EG011057, Thecc1EG038085, Thecc1EG002874, Thecc1EG022111, Thecc1EG005111, Thecc1EG007919, Thecc1EG006623, Thecc1EG021946, Thecc1EG030935, Thecc1EG007852, Thecc1EG041294, Thecc1EG046805, Thecc1EG001621, Thecc1EG036963, Thecc1EG041523, Thecc1EG029404, Thecc1EG045524,
Thecc1EG034912, Thecc1EG027083, Thecc1EG041756, Thecc1EG044539, Thecc1EG040506, Thecc1EG013457, Thecc1EG014160, Thecc1EG007738, Thecc1EG034869, Thecc1EG004326, Thecc1EG037877, Thecc1EG014674, Thecc1EG038597, Thecc1EG022065, Thecc1EG026137, Thecc1EG008582, Thecc1EG019649, Thecc1EG026538, Thecc1EG033872, Thecc1EG024709, Thecc1EG027203, Thecc1EG038170, Thecc1EG011380, Thecc1EG016983, Thecc1EG005645,
Thecc1EG003239, Thecc1EG026493, Thecc1EG017495, Thecc1EG001366, Thecc1EG026310, Thecc1EG036484, Thecc1EG027752, Thecc1EG021932, Thecc1EG004432, Thecc1EG008819, Thecc1EG006424, Thecc1EG037364, Thecc1EG018959, Thecc1EG042182, Thecc1EG025702, Thecc1EG008278, Thecc1EG041595, Thecc1EG020574, Thecc1EG039050, Thecc1EG015442, Thecc1EG024886, Thecc1EG041010, Thecc1EG016871, Thecc1EG046771, Thecc1EG031579,
Thecc1EG044368, Thecc1EG038737, Thecc1EG046934, Thecc1EG028589, Thecc1EG012190, Thecc1EG015384, Thecc1EG021214, Thecc1EG040248, Thecc1EG016509, Thecc1EG016348, Thecc1EG036220, Thecc1EG037894, Thecc1EG007050, Thecc1EG006636, Thecc1EG009397, Thecc1EG037793, Thecc1EG036818, Thecc1EG005045, Thecc1EG036766, Thecc1EG030270, Thecc1EG005849, Thecc1EG022803, Thecc1EG013435, Thecc1EG007208, Thecc1EG029670,
Thecc1EG004807, Thecc1EG037003, Thecc1EG030809, Thecc1EG026000, Thecc1EG030040, Thecc1EG016029, Thecc1EG026125, Thecc1EG031968, Thecc1EG014153, Thecc1EG010106, Thecc1EG015640, Thecc1EG011593, Thecc1EG014739, Thecc1EG009403, Thecc1EG041807, Thecc1EG025711, Thecc1EG014768, Thecc1EG016468, Thecc1EG001310, Thecc1EG010389, Thecc1EG006794, Thecc1EG002048, Thecc1EG025935, Thecc1EG000700, Thecc1EG037797,
Thecc1EG037462, Thecc1EG021936, Thecc1EG005769, Thecc1EG007286, Thecc1EG016188, Thecc1EG006831, Thecc1EG019806, Thecc1EG037799, Thecc1EG011643, Thecc1EG018704, Thecc1EG031735, Thecc1EG024142, Thecc1EG001925, Thecc1EG029117, Thecc1EG002549, Thecc1EG004981, Thecc1EG005630, Thecc1EG035163, Thecc1EG026054, Thecc1EG037384, Thecc1EG026678, Thecc1EG041052, Thecc1EG037245, Thecc1EG033894, Thecc1EG029981,
Thecc1EG021203, Thecc1EG001888, Thecc1EG030921, Thecc1EG030257, Thecc1EG019126, Thecc1EG012328, Thecc1EG019507, Thecc1EG019889, Thecc1EG029908, Thecc1EG014650, Thecc1EG020747, Thecc1EG016336, Thecc1EG025138, Thecc1EG001878, Thecc1EG033459, Thecc1EG018675, Thecc1EG022450, Thecc1EG030308, Thecc1EG029410, Thecc1EG000972, Thecc1EG041854, Thecc1EG031994, Thecc1EG020397, Thecc1EG010123, Thecc1EG034872,
Thecc1EG038601, Thecc1EG042451, Thecc1EG034062, Thecc1EG022493, Thecc1EG041705, Thecc1EG006836, Thecc1EG009960, Thecc1EG021873, Thecc1EG024988, Thecc1EG026939, Thecc1EG031733, Thecc1EG015397, Thecc1EG024870, Thecc1EG037168, Thecc1EG022640, Thecc1EG018762, Thecc1EG036582, Thecc1EG024932, Thecc1EG038922, Thecc1EG031779, Thecc1EG005034, Thecc1EG004495, Thecc1EG034208, Thecc1EG015854, Thecc1EG045041,
Thecc1EG020334, Thecc1EG016440, Thecc1EG024558, Thecc1EG034422, Thecc1EG009866, Thecc1EG005395, Thecc1EG022003, Thecc1EG012226, Thecc1EG040717, Thecc1EG010354, Thecc1EG002529, Thecc1EG034247, Thecc1EG034737, Thecc1EG014228, Thecc1EG015090, Thecc1EG002416, Thecc1EG042233, Thecc1EG014829, Thecc1EG007704, Thecc1EG014211, Thecc1EG017111, Thecc1EG029304, Thecc1EG005678, Thecc1EG012911, Thecc1EG015855,
Thecc1EG001091, Thecc1EG042768, Thecc1EG007236, Thecc1EG024943, Thecc1EG005503, Thecc1EG042503, Thecc1EG041496, Thecc1EG009545, Thecc1EG037969, Thecc1EG000905, Thecc1EG020060, Thecc1EG006921, Thecc1EG001398, Thecc1EG021881, Thecc1EG008336, Thecc1EG019394, Thecc1EG022593, Thecc1EG021053, Thecc1EG045588, Thecc1EG007683, Thecc1EG031853, Thecc1EG039465, Thecc1EG017386, Thecc1EG026585, Thecc1EG016423,
Thecc1EG022153, Thecc1EG039636, Thecc1EG029249, Thecc1EG046820, Thecc1EG026615, Thecc1EG001291, Thecc1EG030862, Thecc1EG010612, Thecc1EG045288, Thecc1EG029579, Thecc1EG042989, Thecc1EG037771, Thecc1EG000670, Thecc1EG029331, Thecc1EG012558, Thecc1EG004640, Thecc1EG007428, Thecc1EG024996, Thecc1EG010522, Thecc1EG014700, Thecc1EG026406, Thecc1EG043681, Thecc1EG034189, Thecc1EG041493, Thecc1EG000846,
Thecc1EG005490, Thecc1EG018588, Thecc1EG019315, Thecc1EG015653, Thecc1EG035283, Thecc1EG045590, Thecc1EG019725, Thecc1EG041936, Thecc1EG029870, Thecc1EG029057, Thecc1EG009211, Thecc1EG042300, Thecc1EG011736, Thecc1EG042666, Thecc1EG022165, Thecc1EG033932, Thecc1EG001168, Thecc1EG046685, Thecc1EG018661, Thecc1EG011313, Thecc1EG019631, Thecc1EG004727, Thecc1EG005999, Thecc1EG011307, Thecc1EG041605,
Thecc1EG026170, Thecc1EG021893, Thecc1EG011017, Thecc1EG036983, Thecc1EG004436, Thecc1EG037060, Thecc1EG007583, Thecc1EG043093, Thecc1EG013936, Thecc1EG015953, Thecc1EG007726, Thecc1EG026548, Thecc1EG004230, Thecc1EG006369, Thecc1EG007591, Thecc1EG020649, Thecc1EG021121, Thecc1EG005489, Thecc1EG007776, Thecc1EG033953, Thecc1EG026036, Thecc1EG014859, Thecc1EG005299, Thecc1EG012751, Thecc1EG030565,
Thecc1EG005461, Thecc1EG043278, Thecc1EG029309, Thecc1EG007958, Thecc1EG022457, Thecc1EG034105, Thecc1EG042617, Thecc1EG041965, Thecc1EG020816, Thecc1EG042788, Thecc1EG016862, Thecc1EG007826, Thecc1EG030748, Thecc1EG037023, Thecc1EG020517, Thecc1EG037970, Thecc1EG034314, Thecc1EG004447, Thecc1EG038872, Thecc1EG019749, Thecc1EG027144, Thecc1EG019336, Thecc1EG014072, Thecc1EG014753, Thecc1EG032014,
Thecc1EG042052, Thecc1EG022876, Thecc1EG004362, Thecc1EG040032, Thecc1EG014967, Thecc1EG037119, Thecc1EG036128, Thecc1EG011193, Thecc1EG006632, Thecc1EG027156, Thecc1EG007411, Thecc1EG016740, Thecc1EG005629, Thecc1EG042427, Thecc1EG029357, Thecc1EG046692, Thecc1EG027900, Thecc1EG027833, Thecc1EG030448, Thecc1EG040285, Thecc1EG036847, Thecc1EG026726, Thecc1EG007632, Thecc1EG034074, Thecc1EG002243,
Thecc1EG011505, Thecc1EG034823, Thecc1EG042263, Thecc1EG043428, Thecc1EG028311, Thecc1EG005318, Thecc1EG041339, Thecc1EG025221, Thecc1EG036183, Thecc1EG015088, Thecc1EG006480, Thecc1EG035192, Thecc1EG012433, Thecc1EG000403, Thecc1EG000069, Thecc1EG015207, Thecc1EG014571, Thecc1EG008610, Thecc1EG014189, Thecc1EG007038, Thecc1EG007128, Thecc1EG037596, Thecc1EG004323, Thecc1EG016386, Thecc1EG023478,
Thecc1EG018321, Thecc1EG000703, Thecc1EG008109, Thecc1EG021212, Thecc1EG016071, Thecc1EG042431, Thecc1EG021952, Thecc1EG030680, Thecc1EG030435, Thecc1EG033892, Thecc1EG008542, Thecc1EG046211, Thecc1EG033816, Thecc1EG025948, Thecc1EG012260, Thecc1EG000415, Thecc1EG007544, Thecc1EG037956, Thecc1EG025225, Thecc1EG011920, Thecc1EG017309, Thecc1EG038487, Thecc1EG030021, Thecc1EG034743, Thecc1EG011212,
Thecc1EG014675, Thecc1EG001510, Thecc1EG020594, Thecc1EG016002, Thecc1EG006292, Thecc1EG034930, Thecc1EG011035, Thecc1EG010789, Thecc1EG027782, Thecc1EG014651, Thecc1EG010880, Thecc1EG007904, Thecc1EG040819, Thecc1EG015255, Thecc1EG037796, Thecc1EG034220, Thecc1EG025251, Thecc1EG020134, Thecc1EG038148, Thecc1EG027262, Thecc1EG000565, Thecc1EG011771, Thecc1EG026770, Thecc1EG006126, Thecc1EG025144,
Thecc1EG042163, Thecc1EG025885, Thecc1EG042781, Thecc1EG003573, Thecc1EG037973, Thecc1EG026563, Thecc1EG000641, Thecc1EG041840, Thecc1EG018081, Thecc1EG013641, Thecc1EG043725, Thecc1EG030137, Thecc1EG024944, Thecc1EG004901, Thecc1EG030946, Thecc1EG029423, Thecc1EG016863, Thecc1EG022843, Thecc1EG024604, Thecc1EG019224, Thecc1EG029889, Thecc1EG038927, Thecc1EG043021, Thecc1EG006567, Thecc1EG030992,
Thecc1EG011034, Thecc1EG016119, Thecc1EG041389, Thecc1EG040797, Thecc1EG023447, Thecc1EG002087, Thecc1EG028876, Thecc1EG004650, Thecc1EG029811, Thecc1EG033839, Thecc1EG029543, Thecc1EG036820, Thecc1EG042636, Thecc1EG041529, Thecc1EG000106, Thecc1EG021660, Thecc1EG033512, Thecc1EG042646, Thecc1EG045401, Thecc1EG022498, Thecc1EG038427, Thecc1EG016290, Thecc1EG032112, Thecc1EG016187, Thecc1EG007157,
Thecc1EG001020, Thecc1EG034412, Thecc1EG038918, Thecc1EG004280, Thecc1EG011393, Thecc1EG016940, Thecc1EG019551, Thecc1EG044562, Thecc1EG037825, Thecc1EG001699, Thecc1EG026195, Thecc1EG014530, Thecc1EG046907, Thecc1EG012243, Thecc1EG020395, Thecc1EG041062, Thecc1EG037553, Thecc1EG025006, Thecc1EG004166, Thecc1EG046984, Thecc1EG014780, Thecc1EG014514, Thecc1EG037817, Thecc1EG045444, Thecc1EG042086,
Thecc1EG007889, Thecc1EG042786, Thecc1EG031963, Thecc1EG003125, Thecc1EG016648, Thecc1EG037536, Thecc1EG036919, Thecc1EG030813, Thecc1EG002157, Thecc1EG047018, Thecc1EG003253, Thecc1EG011500, Thecc1EG007646, Thecc1EG001995, Thecc1EG029413, Thecc1EG020116, Thecc1EG004024, Thecc1EG027569, Thecc1EG019838, Thecc1EG037782, Thecc1EG020572, Thecc1EG020382, Thecc1EG012067, Thecc1EG041615, Thecc1EG007265,
Thecc1EG012893, Thecc1EG019186, Thecc1EG035642, Thecc1EG019591, Thecc1EG018712, Thecc1EG020580, Thecc1EG012090, Thecc1EG003146, Thecc1EG030853, Thecc1EG015873, Thecc1EG003905, Thecc1EG029574, Thecc1EG034212, Thecc1EG004138, Thecc1EG034919, Thecc1EG032419, Thecc1EG020335, Thecc1EG041332, Thecc1EG008385, Thecc1EG041382, Thecc1EG011963, Thecc1EG026213, Thecc1EG045019, Thecc1EG025710, Thecc1EG025581,
Thecc1EG015535, Thecc1EG041907, Thecc1EG039426, Thecc1EG023744, Thecc1EG042063, Thecc1EG040712, Thecc1EG021094, Thecc1EG020035, Thecc1EG038181, Thecc1EG030386, Thecc1EG026348, Thecc1EG014839, Thecc1EG026475, Thecc1EG022025, Thecc1EG016445, Thecc1EG032920, Thecc1EG004471, Thecc1EG035747, Thecc1EG042102, Thecc1EG029977, Thecc1EG016245, Thecc1EG034563, Thecc1EG024813, Thecc1EG021671, Thecc1EG031662,
Thecc1EG019201, Thecc1EG039118, Thecc1EG038613, Thecc1EG038889, Thecc1EG007789, Thecc1EG023863, Thecc1EG045033, Thecc1EG029900, Thecc1EG018694, Thecc1EG042064, Thecc1EG047081, Thecc1EG021117, Thecc1EG038180, Thecc1EG042468, Thecc1EG034531, Thecc1EG007155, Thecc1EG045141, Thecc1EG007804, Thecc1EG011777, Thecc1EG033375, Thecc1EG020780, Thecc1EG015404, Thecc1EG015730, Thecc1EG014060, Thecc1EG011633,
Thecc1EG015818, Thecc1EG019503, Thecc1EG001841, Thecc1EG004460, Thecc1EG019939, Thecc1EG038026, Thecc1EG015182, Thecc1EG044669, Thecc1EG020647, Thecc1EG028891, Thecc1EG003859, Thecc1EG017350, Thecc1EG038092, Thecc1EG034104, Thecc1EG037085, Thecc1EG033523, Thecc1EG028782, Thecc1EG046110, Thecc1EG026179, Thecc1EG036274, Thecc1EG042616, Thecc1EG001411, Thecc1EG000149, Thecc1EG023881, Thecc1EG029726,
Thecc1EG033933, Thecc1EG016514, Thecc1EG023846, Thecc1EG026320, Thecc1EG008297, Thecc1EG045119, Thecc1EG014979, Thecc1EG007665, Thecc1EG022654, Thecc1EG018160, Thecc1EG024972, Thecc1EG045326, Thecc1EG016898, Thecc1EG014277, Thecc1EG035143, Thecc1EG019414, Thecc1EG027582, Thecc1EG000501, Thecc1EG017698, Thecc1EG012447, Thecc1EG024747, Thecc1EG021640, Thecc1EG002458, Thecc1EG011070, Thecc1EG006305,
Thecc1EG001207, Thecc1EG015916, Thecc1EG008511, Thecc1EG020348, Thecc1EG038912, Thecc1EG002852, Thecc1EG029948, Thecc1EG026379, Thecc1EG013057, Thecc1EG025891, Thecc1EG029090, Thecc1EG007724, Thecc1EG026737, Thecc1EG000235, Thecc1EG035472, Thecc1EG041463, Thecc1EG004095, Thecc1EG016958, Thecc1EG032737, Thecc1EG003365, Thecc1EG031258, Thecc1EG034813, Thecc1EG034772, Thecc1EG029509, Thecc1EG005924,
Thecc1EG007118, Thecc1EG043834, Thecc1EG025694, Thecc1EG036858, Thecc1EG020662, Thecc1EG006858, Thecc1EG016018, Thecc1EG012894, Thecc1EG016244, Thecc1EG028313, Thecc1EG010431, Thecc1EG026965, Thecc1EG002029, Thecc1EG043464, Thecc1EG046694, Thecc1EG015881, Thecc1EG025855, Thecc1EG016124, Thecc1EG038164, Thecc1EG042024, Thecc1EG003034, Thecc1EG040905, Thecc1EG012050, Thecc1EG005530, Thecc1EG027215,
Thecc1EG002426, Thecc1EG020521, Thecc1EG011399, Thecc1EG019222, Thecc1EG005661, Thecc1EG000161, Thecc1EG019535, Thecc1EG030735, Thecc1EG027133, Thecc1EG017861, Thecc1EG011299, Thecc1EG010278, Thecc1EG026789, Thecc1EG041985, Thecc1EG036770, Thecc1EG038478, Thecc1EG025281, Thecc1EG046811, Thecc1EG040705, Thecc1EG019127, Thecc1EG037234, Thecc1EG030164, Thecc1EG030392, Thecc1EG015696, Thecc1EG030623,
Thecc1EG019720, Thecc1EG041137, Thecc1EG002074, Thecc1EG007983, Thecc1EG034432, Thecc1EG024237, Thecc1EG039662, Thecc1EG017202, Thecc1EG022044, Thecc1EG022797, Thecc1EG030373, Thecc1EG014021, Thecc1EG030417, Thecc1EG029569, Thecc1EG024946, Thecc1EG032573, Thecc1EG010416, Thecc1EG034171, Thecc1EG029653, Thecc1EG044754, Thecc1EG002069, Thecc1EG019502, Thecc1EG010466, Thecc1EG010360, Thecc1EG000765,
Thecc1EG020736, Thecc1EG041755, Thecc1EG015246, Thecc1EG025887, Thecc1EG026121, Thecc1EG030507, Thecc1EG011456, Thecc1EG044158, Thecc1EG012349, Thecc1EG001525, Thecc1EG033796, Thecc1EG041564, Thecc1EG041883, Thecc1EG016138, Thecc1EG038608, Thecc1EG015919, Thecc1EG033501, Thecc1EG014058, Thecc1EG010293, Thecc1EG021409, Thecc1EG012168, Thecc1EG001649, Thecc1EG015568, Thecc1EG031867, Thecc1EG025979,
Thecc1EG037713, Thecc1EG017079, Thecc1EG033195, Thecc1EG029576, Thecc1EG005214, Thecc1EG044221, Thecc1EG042913, Thecc1EG020939, Thecc1EG041231, Thecc1EG034056, Thecc1EG008772, Thecc1EG011977, Thecc1EG031764, Thecc1EG044764, Thecc1EG000453, Thecc1EG040356, Thecc1EG033959, Thecc1EG029103, Thecc1EG042339, Thecc1EG047047, Thecc1EG011228, Thecc1EG039236, Thecc1EG019142, Thecc1EG005676, Thecc1EG014697

Regulon: Thecc1EG029001 targets
